One subsystem of EMBL GEMs Gemmobacter nectariphilus DSM 15620, a genome-scale metabolic model of Gemmobacter nectariphilus DSM 15620: 3 reactions and 3 genes.
The model file names no subsystems; reactions are grouped by the subsystem or pathway that their identifiers have in BiGG, VMH, KEGG or MetaCyc, so a group may be only a fragment of its pathway.

reaction | equation | compartment | EC | gene rule | PMID
Choline dehydrogenase | Choline + NAD+ → Betaine aldehyde + H+ + NADH | cytosol | 1.1.1.1 | WP_028028552.1 | -
D amino acid oxidase | D-Alanine + H2O + O2 → Hydrogen peroxide + Ammonium + Pyruvate | cytosol | 1.4.3.3 | WP_051294601.1 | -
G glutamyltransferase | L-Alanine + Reduced glutathione → Cys-Gly + 5 L Glutamyl L alanine | cytosol | 2.3.2.2 | WP_028029642.1 | -

Genes: WP_028028552.1, WP_051294601.1, WP_028029642.1

Subsystem: Other Amino Acid Metabolism